# Glycerolipid metabolism - Gemella sanguinis
KEGG pathway gsa00561
Organism: Gemella sanguinis (Prokaryotes > Bacteria > Bacilli > Gemella)
Derived from the reference map by orthology, which does not show that the pathway is active here.
Only part of this genome's gene assignments is listed here.
Class: Metabolism > Lipid metabolism

Reactions:
- Glycerol => sn-Glycerol 3-phosphate. ATP + Glycerol <=> ADP + sn-Glycerol 3-phosphate (R00847, EC 2.7.1.30). Catalysed by glycerol kinase: glpK (FOC50_03695).
- D-Glyceraldehyde <=> D-Glycerate. D-Glyceraldehyde + NAD+ + H2O <=> D-Glycerate + NADH + H+ (R01752, EC 1.2.1.3). Catalysed by aldehyde dehydrogenase (NAD+): FOC50_00740.
- Acyl-[acyl-carrier protein] => Acyl phosphate. Acyl-[acyl-carrier protein] + Orthophosphate <=> Acyl phosphate + Acyl-carrier protein (R12240, EC 2.3.1.274). Catalysed by phosphate acyltransferase: plsX (FOC50_00965).
